AGORA2 Bifidobacterium adolescentis ERR1203960: genome-scale metabolic model of Bifidobacterium adolescentis ERR1203960 (version 2.01)
AGORA2 reconstructs the metabolism of human-associated microbes: drafts from KBase/ModelSEED refined with the DEMETER pipeline (Heinken et al. 2023, PMID 36658342).

The model has 1053 reactions, 942 metabolites and 506 genes. Metabolites by compartment: cytosol 784, extracellular space 158.

Subsystems (reactions, genes):
- Exchange/demand reaction: 172, 100
- Transport, extracellular: 148, 73
- Glycerophospholipid metabolism: 112, 10
- Fatty acid synthesis: 97, 5
- Cell wall biosynthesis: 35, 17
- Nucleotide interconversion: 35, 18
- Starch and sucrose metabolism: 27, 18
- Valine, leucine, and isoleucine metabolism: 20, 11
- Folate metabolism: 20, 12
- Pentose phosphate pathway: 19, 17
- Ubiquinone and other terpenoid-quinone biosynthesis: 18, 0
- Glycolysis/gluconeogenesis: 18, 15
- Peptide metabolism: 18, 3
- Glycine, serine, alanine, and threonine metabolism: 16, 14
- Methionine and cysteine metabolism: 14, 12
- Plant polysaccharide degradation: 14, 6
- Arginine and proline metabolism: 13, 10
- Citric acid cycle: 13, 6
- Terpenoid backbone biosynthesis: 13, 7
- Aminosugar metabolism: 12, 9
- Pyrimidine synthesis: 12, 18
- Pyruvate metabolism: 11, 10
- Purine synthesis: 11, 11
- Vitamin B12 metabolism: 10, 0
- Phenylalanine metabolism: 10, 10
- Fructose and mannose metabolism: 10, 8
- NAD metabolism: 10, 9
- Histidine metabolism: 9, 9
- CoA synthesis: 8, 7
- Lysine metabolism: 8, 5
- Bile acid metabolism: 8, 0
- Vitamin B6 metabolism: 7, 6
- Heme synthesis: 7, 1
- Thiamine metabolism: 7, 8
- Urea cycle: 6, 3
- Alanine and aspartate metabolism: 6, 5
- Tryptophan metabolism: 6, 5
- Galactose metabolism: 6, 13
- Glutamate metabolism: 6, 8
- Propanoate metabolism: 5, 8
- Vitamin B2 metabolism: 5, 4
- Purine catabolism: 4, 7
- Nucleotide salvage pathway: 4, 3
- Glutathione metabolism: 4, 3
- Inositol phosphate metabolism: 4, 2
- Pentose and glucuronate interconversions: 3, 3
- Reactions with no subsystem: 3, 6
- Cholesterol metabolism: 3, 1
- Tyrosine metabolism: 3, 4
- Unassigned: 3, 2
- Fatty acid oxidation: 2, 0
- Nucleotide sugar metabolism: 2, 4
- Lipopolysaccharide biosynthesis: 2, 2
- tRNA Charging: 2, 1
- Glyoxylate and dicarboxylate metabolism: 2, 2
- Aminobenzoate degradation: 1, 1
- Biotin metabolism: 1, 2
- Benzoate degradation: 1, 3
- Pyrimidine catabolism: 1, 1
- Tetrahydrobiopterin metabolism: 1, 1
- Miscellaneous: 1, 1
- Oxidative phosphorylation: 1, 1
- Lipoate metabolism: 1, 1
- ROS detoxification: 1, 1
- Sulfur metabolism: 1, 1